Organism: Ereboglobus luteus. Proteins placed by automatic annotation (unreviewed entries).

Sub-pathway: AMP from adenine
Step 1 of 1: adenine phosphoribosyltransferase (EC 2.4.2.7). Genes: apt (CKA38_00145, A0A2U8DZ11)
  AMP + diphosphate = 5-phospho-alpha-D-ribose 1-diphosphate + adenine [RHEA:16609]

Pathway: AMP biosynthesis via salvage pathway (purine metabolism) in Ereboglobus luteus.
